Organism: Ananas comosus
Source: MapMan bin assignment (PLAZA 5.0)

Genes assigned to this bin (2):
- Aco020827
- Aco021882

MapMan bin: Photosynthesis > photophosphorylation > photosystem I > assembly and maintenance > assembly factor (YCF4)
Identifier: 1.1.4.3.4
Parent bin: Photosynthesis > photophosphorylation > photosystem I > assembly and maintenance
